MapMan bin: Cytoskeleton organisation > microtubular network > Kinesin microtubule-based motor protein activities > motor protein (Kinesin-14)
Species: Zea mays
Database: MapMan bin assignment (MapMan store resource 537)
Identifier: 20.1.3.12
Parent bin: Cytoskeleton organisation > microtubular network > Kinesin microtubule-based motor protein activities

Genes assigned to this bin (24):
- LOC541860 (kinesin-related protein 6)
- LOC100384406 (uncharacterized LOC100384406)
- LOC100193412 (uncharacterized LOC100193412)
- LOC541859 (kinesin-related protein 5)
- LOC541857 (kinesin-like protein 3)
- LOC103627062 (kinesin-like protein KIN-14D)
- LOC103648200 (uncharacterized LOC103648200)
- LOC100381956 (uncharacterized LOC100381956)
- LOC100384084 (uncharacterized LOC100384084)
- LOC100193929 (uncharacterized LOC100193929)
- LOC103645796 (kinesin-like protein KIN-14I)
- LOC100381510 (Kinesin KP1)
- LOC103650262 (kinesin-like protein KIN-14R)
- LOC103639240 (kinesin-like protein KIN-14F)
- LOC541863 (kinesin-related protein11)
- LOC100285120 (kinesin-4)
- LOC103630746 (kinesin-like protein KIN-14E)
- LOC103642170 (kinesin-like protein KIN-14I)
- LOC541865 (kinesin-related protein16)
- LOC100383902 (uncharacterized LOC100383902)
- LOC103651216 (kinesin-like protein KIN-14C)
- LOC103652735 (kinesin-like protein KIN-14O)
- LOC103649672 (kinesin-like protein KIN-14A)
- LOC100194298 (P-loop nucleoside triphosphate hydrolase superfamily protein with CH (Calponin Homology) domain)
